A KEGG organism pathway
Organism: Rhynchophorus ferrugineus (red palm weevil) (Eukaryotes > Animals > Insects > Coleoptera)
The steps and any description are KEGG's general ones. This genome's genes are matched to them by orthology.

## Reactions
Riboflavin => FMN. ATP + Riboflavin <=> ADP + FMN (R00549, EC 2.7.1.26). Catalysed by riboflavin kinase: Rfk (143201341).

This pathway is Riboflavin metabolism - Rhynchophorus ferrugineus (red palm weevil).
KEGG pathway rfg00740
Class: Metabolism > Metabolism of cofactors and vitamins
